Organism: Leptospira ellinghausenii. Proteins placed by automatic annotation (unreviewed entries).

Other members. Genes: efp (LPTSP2_33720, A0A2P2DHK1)

Pathway: polypeptide chain elongation (protein biosynthesis) in Leptospira ellinghausenii.
